Edwardsiella tarda GT111
========================

Carbohydrate-active enzymes of this genome, by CAZy family (locus or protein name [GenBank protein]).
Taxonomy ID: 636
Lineage: cellular organisms; Bacteria; Pseudomonadati; Pseudomonadota; Gammaproteobacteria; Enterobacterales; Hafniaceae; Edwardsiella
Glycoside Hydrolases (GH) in 32 proteins; GlycosylTransferases (GT) in 37 proteins; Polysaccharide Lyases (PL) in 2 proteins; Carbohydrate Esterases (CE) in 3 proteins; Carbohydrate-Binding Modules (CBM) in 7 proteins

GH1 (1): NMD89_02230 [XEG97667.1]
GH2 (1): NMD89_07600 [XEG98631.1]
GH3 (2): NMD89_05475 (BglX) [XEG98232.1]; NMD89_08855 (NagZ) [XEG95852.1]
GH4 (2): NMD89_02060 [XEG97636.1]; NMD89_07680 [XEG98644.1]
GH8 (1): NMD89_00510 (BcsZ) [XEG97350.1]
GH13 (1): NMD89_07890 [XEG98684.1]
GH20 (1): NMD89_04220 [XEG98825.1]
GH23 (6): NMD89_03980 [XEG97966.1]; NMD89_12245 (MltF) [XEG96462.1]; NMD89_08985 [XEG95877.1]; NMD89_15230 (MltC) [XEG96998.1]; NMD89_13345 (SltY) [XEG98907.1]; NMD89_03745 [XEG97931.1]
GH23+CBM50+CBM50 (1): NMD89_02960 (MltD) [XEG97796.1]
GH24 (1): NMD89_06640 [XEG98455.1]
GH73 (1): NMD89_10490 (FlgJ) [XEG96150.1]
GH77 (1): NMD89_00875 (MalQ) [XEG97419.1]
GH102 (1): NMD89_12510 (MltA) [XEG96515.1]
GH103 (1): NMD89_04735 (MltB) [XEG98097.1]
GH105 (1): NMD89_04635 [XEG98077.1]
GH108 (1): NMD89_04915 [XEG98130.1]
GH154 (1): NMD89_04650 [XEG98080.1]
GH186 (1): NMD89_10865 [XEG96214.1]
GHnc (4): NMD89_17105 [XEG98947.1]; NMD89_17575 [XEG99052.1]; NMD89_13685 [XEG96719.1]; NMD89_06795 (MltG) [XEG98486.1]
GT2 (8): NMD89_10660 [XEG96177.1]; NMD89_07620 [XEG98634.1]; NMD89_00500 (BcsA) [XEG97348.1]; NMD89_10700 [XEG96184.1]; NMD89_16230 [XEG97167.1]; NMD89_10270 (ArnC) [XEG96111.1]; NMD89_07585 [XEG98629.1]; NMD89_10860 (MdoH) [XEG96213.1]
GT4 (4): NMD89_16200 [XEG97161.1]; NMD89_16195 [XEG97160.1]; NMD89_16215 [XEG97164.1]; NMD89_16220 [XEG97165.1]
GT5 (1): NMD89_00850 (GlgA) [XEG97414.1]
GT9 (3): NMD89_16175 (RfaF) [XEG97156.1]; NMD89_16180 (RfaC) [XEG97157.1]; NMD89_16210 (RfaQ) [XEG97163.1]
GT19 (1): NMD89_12355 (LpxB) [XEG96484.1]
GT25 (1): NMD89_10665 (fragment) [XEG96178.1]
GT26 (1): NMD89_16015 (RffM) [XEG97125.1]
GT28 (1): NMD89_12895 (MurG) [XEG96583.1]
GT30 (1): NMD89_16225 (WaaA) [XEG97166.1]
GT35 (3): NMD89_00880 (MalP) [XEG97420.1]; NMD89_00845 (GlgP) [XEG98793.1]; NMD89_03865 (GlgP) [XEG97945.1]
GT51 (3): NMD89_12610 (MrcB) [XEG96530.1]; NMD89_13405 (MtgA) [XEG96669.1]; NMD89_01020 (MrcA) [XEG97448.1]
GT52 (1): NMD89_10655 [XEG96176.1]
GT56 (1): NMD89_16025 [XEG97127.1]
GT73 (1): NMD89_16185 [XEG97158.1]
GT82 (1): NMD89_10625 [XEG96171.1]
GT83 (1): NMD89_10255 (ArnT) [XEG96108.1]
GT119 (2): NMD89_04030 (MrdB) [XEG97976.1]; NMD89_12900 (FtsW) [XEG98900.1]
GT120 (1): NMD89_16020 (WzyE) [XEG97126.1]
GT121 (1): NMD89_16190 [XEG97159.1]
GT129 (1): NMD89_10705 [XEG96185.1]
PL8 (2): NMD89_02485 [XEG97715.1]; NMD89_02480 [XEG97714.1]
CE9 (2): NMD89_04630 (NagA) [XEG98830.1]; NMD89_04190 (NagA) [XEG98000.1]
CE11 (1): NMD89_12865 (LpxC) [XEG96579.1]
CBM34+GH13 (1): NMD89_11790 (MalZ) [XEG96377.1]
CBM48+GH13 (2): NMD89_00865 (GlgB) [XEG97417.1]; NMD89_00860 (GlgX) [XEG97416.1]
CBM50 (2): NMD89_09685 (MepM) [XEG96007.1]; NMD89_02690 (NlpD) [XEG97754.1]
CBM50+CBM50 (1): NMD89_14765 (AmiB) [XEG98924.1]